# Non-homologous end-joining - Nothobranchius furzeri (turquoise killifish)
KEGG pathway nfu03450
Organism: Nothobranchius furzeri (turquoise killifish) (Eukaryotes > Animals > Fishes > other Teleostei)
Genes are placed on KEGG's reference pathway by orthology. The organism may not use every step.
Class: Genetic Information Processing > Replication and repair

Genes
poll (107395362): DNA polymerase lambda [K03512; EC 2.7.7.7, 4.2.99.-]
polm (107395879): DNA-directed DNA/RNA polymerase mu [K03513; EC 2.7.7.7]
zgc:110269 (107373845): probable flap endonuclease 1 homolog [K04799; EC 3.1.-.-]
fen1 (107382708): flap endonuclease 1 [K04799; EC 3.1.-.-]
prkdc (107382641): DNA-dependent protein kinase catalytic subunit [K06642; EC 2.7.11.1]
lig4 (107381023): DNA ligase 4 [K10777; EC 6.5.1.1]
mre11a (107380319): double-strand break repair protein MRE11 [K10865]
rad50 (107386718): DNA repair protein RAD50 [K10866; EC 3.6.-.-]
xrcc6 (107388226): ATP-dependent DNA helicase 2 subunit 1 [K10884]
xrcc5 (107390121): ATP-dependent DNA helicase 2 subunit 2 [K10885]
xrcc4 (107393884): DNA-repair protein XRCC4 [K10886]
xrcc4 (107394800): DNA-repair protein XRCC4 [K10886]
dclre1c (107386845): DNA cross-link repair 1C protein [K10887; EC 3.1.-.-]
nhej1 (107384636): non-homologous end-joining factor 1 [K10980]
